Arginine and proline metabolism - Auxenochlorella protothecoides
KEGG pathway apro00330
Organism: Auxenochlorella protothecoides (Eukaryotes > Plants > Green algae > Trebouxiophyceae)
Derived from the reference map by orthology, which does not show that the pathway is active here.
Class: Metabolism > Amino acid metabolism

[Proline metabolism (module M00972, complete in this genome)]
(1) L-Ornithine <=> L-Glutamate 5-semialdehyde. L-Ornithine + 2-Oxoglutarate <=> L-Glutamate 5-semialdehyde + L-Glutamate (R00667, EC 2.6.1.13). Catalysed by ornithine--oxo-acid transaminase: F751_5162.
(2) L-Glutamate 5-semialdehyde <=> (S)-1-Pyrroline-5-carboxylate. L-Glutamate 5-semialdehyde <=> (S)-1-Pyrroline-5-carboxylate + H2O (R03314). Non-enzymatic.
(3) (S)-1-Pyrroline-5-carboxylate <=> L-Proline. L-Proline + NAD+ <=> (S)-1-Pyrroline-5-carboxylate + NADH + H+ (R01248, EC 1.5.1.2). Catalysed by pyrroline-5-carboxylate reductase: F751_4331, F751_4558. Alternatively: L-Proline + NADP+ <=> (S)-1-Pyrroline-5-carboxylate + NADPH + H+ (R01251, EC 1.5.1.2). Catalysed by pyrroline-5-carboxylate reductase: F751_4331, F751_4558.
(4) L-Proline => (S)-1-Pyrroline-5-carboxylate. L-Proline + Quinone <=> (S)-1-Pyrroline-5-carboxylate + Hydroquinone (R01253, EC 1.5.5.2). Catalysed by proline dehydrogenase: F751_3677.

[Proline biosynthesis, glutamate => proline (module M00015, complete in this genome)]
(1) L-Glutamate => L-Glutamyl 5-phosphate. ATP + L-Glutamate <=> ADP + L-Glutamyl 5-phosphate (R00239, EC 2.7.2.11). Catalysed by glutamate 5-kinase: F751_6964; delta-1-pyrroline-5-carboxylate synthetase: F751_4834, F751_4835.
(2) L-Glutamyl 5-phosphate => L-Glutamate 5-semialdehyde. L-Glutamate 5-semialdehyde + Orthophosphate + NADP+ <=> L-Glutamyl 5-phosphate + NADPH + H+ (R03313, EC 1.2.1.41). Catalysed by delta-1-pyrroline-5-carboxylate synthetase: F751_4834, F751_4835.
(3) L-Glutamate 5-semialdehyde <=> (S)-1-Pyrroline-5-carboxylate. L-Glutamate 5-semialdehyde <=> (S)-1-Pyrroline-5-carboxylate + H2O (R03314). Non-enzymatic.
(4) (S)-1-Pyrroline-5-carboxylate <=> L-Proline. Reaction R01251 (F751_4331, F751_4558), as in step 3 of module M00972.

[Further reactions]
S-Adenosylmethioninamine + Putrescine => Spermidine. S-Adenosylmethioninamine + Putrescine <=> 5'-Methylthioadenosine + Spermidine (R01920, EC 2.5.1.16). Catalysed by spermidine synthase: F751_5676.
N4-Acetylaminobutanal => 4-Acetamidobutanoate. N4-Acetylaminobutanal + NAD+ + H2O <=> 4-Acetamidobutanoate + NADH + H+ (R05050, EC 1.2.1.3). Catalysed by aldehyde dehydrogenase (NAD+): F751_2895, F751_3645, F751_5426.
L-Glutamate 5-semialdehyde => L-Glutamate. L-Glutamate 5-semialdehyde + NADP+ + H2O <=> L-Glutamate + NADPH + H+ (R13148, EC 1.2.1.88). Catalysed by 1-pyrroline-5-carboxylate dehydrogenase: F751_4191.
L-Ornithine => Putrescine. L-Ornithine <=> Putrescine + CO2 (R00670, EC 4.1.1.17). Catalysed by ornithine decarboxylase: F751_3176.
L-Arginine => N(omega)-Hydroxyarginine. L-Arginine + Oxygen + NADPH + H+ <=> N(omega)-Hydroxyarginine + NADP+ + H2O (R00558, EC 1.14.13.39). Catalysed by nitric oxide-associated protein 1, plant: F751_5878.
N(omega)-Hydroxyarginine => Nitric oxide. NADPH + 2 N(omega)-Hydroxyarginine + 2 Oxygen + H+ <=> NADP+ + 2 Nitric oxide + 2 L-Citrulline + 2 H2O (R00111, EC 1.14.13.39). Catalysed by nitric oxide-associated protein 1, plant: F751_5878.
4-Guanidinobutanamide => 4-Guanidinobutanoate. 4-Guanidinobutanamide + H2O <=> 4-Guanidinobutanoate + Ammonia (R03180, EC 3.5.1.4). Catalysed by amidase: F751_2215.
Agmatine => N-Carbamoylputrescine. Agmatine + H2O <=> N-Carbamoylputrescine + Ammonia (R01416, EC 3.5.3.12). Catalysed by agmatine deiminase: F751_0338.
N-Carbamoylputrescine => Putrescine. N-Carbamoylputrescine + H2O <=> Putrescine + CO2 + Ammonia (R01152, EC 3.5.1.53). Catalysed by N-carbamoylputrescine amidase: F751_0339.
4-Aminobutyraldehyde => 4-Aminobutanoate. 4-Aminobutyraldehyde + NADP+ + H2O <=> 4-Aminobutanoate + NADPH + H+ (R01986, EC 1.2.1.3). Catalysed by aldehyde dehydrogenase (NAD+): F751_2895, F751_3645, F751_5426.
4-Aminobutyraldehyde => 4-Aminobutanoate. 4-Aminobutyraldehyde + NAD+ + H2O <=> 4-Aminobutanoate + NADH + H+ (R02549, EC 1.2.1.3). Catalysed by aldehyde dehydrogenase (NAD+): F751_2895, F751_3645, F751_5426.
Spermine => Spermidine. Spermine + Oxygen + H2O <=> Spermidine + 3-Aminopropanal + Hydrogen peroxide (R09076, EC 1.5.3.16). Catalysed by spermine oxidase: F751_0494.
L-Glutamate 5-semialdehyde => L-Glutamate. L-Glutamate 5-semialdehyde + NAD+ + H2O <=> L-Glutamate + NADH + H+ (R00245, EC 1.2.1.88). Catalysed by 1-pyrroline-5-carboxylate dehydrogenase: F751_4191.
(S)-1-Pyrroline-5-carboxylate => L-Glutamate. (S)-1-Pyrroline-5-carboxylate + NAD+ + 2 H2O <=> L-Glutamate + NADH + H+ (R00707, EC 1.2.1.88). Catalysed by 1-pyrroline-5-carboxylate dehydrogenase: F751_4191.
L-Proline => Hydroxyproline. L-Proline + 2-Oxoglutarate + Oxygen <=> Hydroxyproline + Succinate + CO2 (R01252, EC 1.14.11.2). Catalysed by prolyl 4-hydroxylase: F751_0217, F751_0374, F751_0376, F751_2987, F751_3578, F751_4540.
L-1-Pyrroline-3-hydroxy-5-carboxylate => Hydroxyproline. Hydroxyproline + NAD+ <=> L-1-Pyrroline-3-hydroxy-5-carboxylate + NADH + H+ (R03291, EC 1.5.1.2). Catalysed by pyrroline-5-carboxylate reductase: F751_4331, F751_4558.
L-1-Pyrroline-3-hydroxy-5-carboxylate => Hydroxyproline. Hydroxyproline + NADP+ <=> L-1-Pyrroline-3-hydroxy-5-carboxylate + NADPH + H+ (R03293, EC 1.5.1.2). Catalysed by pyrroline-5-carboxylate reductase: F751_4331, F751_4558.
L-4-Hydroxyglutamate semialdehyde => L-erythro-4-Hydroxyglutamate. L-erythro-4-Hydroxyglutamate + NADH + H+ <=> L-4-Hydroxyglutamate semialdehyde + NAD+ + H2O (R05051, EC 1.2.1.88). Catalysed by 1-pyrroline-5-carboxylate dehydrogenase: F751_4191.
L-erythro-4-Hydroxyglutamate => (4R)-4-Hydroxy-2-oxoglutarate. L-erythro-4-Hydroxyglutamate + 2-Oxoglutarate <=> (4R)-4-Hydroxy-2-oxoglutarate + L-Glutamate (R05052, EC 2.6.1.1). Catalysed by aspartate aminotransferase, chloroplastic: F751_4882; aspartate aminotransferase, cytoplasmic: F751_0301.
L-1-Pyrroline-3-hydroxy-5-carboxylate => L-erythro-4-Hydroxyglutamate. L-1-Pyrroline-3-hydroxy-5-carboxylate + NAD+ + 2 H2O <=> L-erythro-4-Hydroxyglutamate + NADH + H+ (R04444, EC 1.2.1.88). Catalysed by 1-pyrroline-5-carboxylate dehydrogenase: F751_4191.
L-1-Pyrroline-3-hydroxy-5-carboxylate => L-erythro-4-Hydroxyglutamate. L-1-Pyrroline-3-hydroxy-5-carboxylate + NADP+ + 2 H2O <=> L-erythro-4-Hydroxyglutamate + NADPH + H+ (R04445, EC 1.2.1.88). Catalysed by 1-pyrroline-5-carboxylate dehydrogenase: F751_4191.

[Compounds on the reference map, across all species]
Peptide; S-Adenosyl-L-methionine; Pyruvate; L-Glutamate; Glyoxylate; L-Arginine; L-Ornithine; Urea; Putrescine; L-Proline; Agmatine; Sarcosine; p-Coumaroyl-CoA; Creatine; Spermidine; 4-Aminobutanoate; Feruloyl-CoA; 5-Aminopentanoate; N-Carbamoylputrescine; L-Aspartate 4-semialdehyde; Nitric oxide; 4-Aminobutyraldehyde; Guanidinoacetate; Spermine; D-Proline; Creatinine; Homocarnosine; 1,3-Diaminopropane; 4-Guanidinobutanoate; N-Carbamoylsarcosine; 5-Amino-2-oxopentanoic acid; S-Adenosylmethioninamine; Hydroxyproline; L-Glutamate 5-semialdehyde; N-Acetyl-L-glutamate 5-semialdehyde; Nopaline; Phosphocreatine; N-Methylhydantoin; 4-Guanidinobutanal; N-Acetylputrescine; 4-Acetamidobutanoate; 4-Guanidinobutanamide; Phosphoguanidinoacetate; L-Glutamyl 5-phosphate; N2-Succinyl-L-arginine; Norspermidine; N2-Succinyl-L-ornithine; 1-Pyrroline-2-carboxylate; 5-Guanidino-2-oxopentanoate; (S)-1-Pyrroline-5-carboxylate; Octopine; L-1-Pyrroline-3-hydroxy-5-carboxylate; trans-3-Hydroxy-L-proline; N-Succinyl-L-glutamate; N-Succinyl-L-glutamate 5-semialdehyde; N(omega)-Hydroxyarginine; N4-Acetylaminobutanal; L-4-Hydroxyglutamate semialdehyde; L-Arginine phosphate; (4R)-4-Hydroxy-2-oxoglutarate; L-erythro-4-Hydroxyglutamate; Feruloylputrescine; gamma-L-Glutamylputrescine; gamma-Glutamyl-gamma-aminobutyraldehyde; 4-(L-gamma-Glutamylamino)butanoate; Carboxyspermidine; Carboxynorspermidine; p-Coumaroylputrescine; cis-3-Hydroxy-L-proline

[Modules complete in this genome]
Proline biosynthesis, glutamate => proline (M00015)
Proline degradation, proline => glutamate (M00970)
Proline metabolism (M00972)

[Related pathways]
Citrate cycle (TCA cycle); Arginine biosynthesis; Alanine, aspartate and glutamate metabolism; Glycine, serine and threonine metabolism; Cysteine and methionine metabolism; Lysine degradation; beta-Alanine metabolism; D-Amino acid metabolism; Glutathione metabolism; Glyoxylate and dicarboxylate metabolism; Butanoate metabolism; Pantothenate and CoA biosynthesis; Tropane, piperidine and pyridine alkaloid biosynthesis
